Pathway: Glutathione metabolism - Sphaerotilus microaerophilus
KEGG pathway smio00480
Organism: Sphaerotilus microaerophilus (Prokaryotes > Bacteria > Betaproteobacteria > Sphaerotilus)
Genes are placed on KEGG's reference pathway by orthology. The organism may not use every step.
Class: Metabolism > Metabolism of other amino acids

Glutathione biosynthesis, glutamate => glutathione (module M00118, complete in this genome)
(1) L-Glutamate => gamma-L-Glutamyl-L-cysteine. ATP + L-Glutamate + L-Cysteine <=> ADP + Orthophosphate + gamma-L-Glutamyl-L-cysteine (R00894, EC 6.3.2.2). Catalysed by glutamate---cysteine ligase: gshA_1 (CATMQ487_50330), gshA_2 (CATMQ487_51460); glutamate---cysteine ligase / carboxylate-amine ligase: CATMQ487_45310.
(2) gamma-L-Glutamyl-L-cysteine => Glutathione. ATP + gamma-L-Glutamyl-L-cysteine + Glycine <=> ADP + Orthophosphate + Glutathione (R00497, EC 6.3.2.3). Catalysed by glutathione synthase: gshB (CATMQ487_08920).

Further reactions
  5-Oxoproline => L-Glutamate. ATP + 5-Oxoproline + 2 H2O <=> ADP + Orthophosphate + L-Glutamate (R00251, EC 3.5.2.9). Catalysed by 5-oxoprolinase (ATP-hydrolysing): CATMQ487_17260.
  Glutathione => Glutathione disulfide. Hydrogen peroxide + 2 Glutathione <=> Glutathione disulfide + 2 H2O (R00274, EC 1.11.1.9). Catalysed by glutathione peroxidase: CATMQ487_38760.
  Glutathione => Cys-Gly + L-Glutamate. Glutathione + H2O <=> Cys-Gly + L-Glutamate (R00494, EC 3.4.19.13). Catalysed by gamma-glutamyltranspeptidase / glutathione hydrolase: CATMQ487_35030.
  Cys-Gly => Glycine + L-Cysteine. Cys-Gly + H2O <=> L-Cysteine + Glycine (R00899, EC 3.4.11.1, 3.4.11.2). Catalysed by leucyl aminopeptidase: pepA (CATMQ487_34750); aminopeptidase N: pepN (CATMQ487_31080).
  Glutathione + L-Amino acid => (5-L-Glutamyl)-L-amino acid + Cys-Gly. Glutathione + L-Amino acid <=> Cys-Gly + (5-L-Glutamyl)-L-amino acid (R01262, EC 2.3.2.2). Catalysed by gamma-glutamyltranspeptidase / glutathione hydrolase: CATMQ487_35030.
  RX + Glutathione => R-S-Glutathione. RX + Glutathione <=> Halide + R-S-Glutathione (R03522, EC 2.5.1.18). Catalysed by glutathione S-transferase: CATMQ487_04020, CATMQ487_05060, attY (CATMQ487_07790), CATMQ487_09150, CATMQ487_34570, CATMQ487_46560.
  R-S-Glutathione => R-S-Cysteinylglycine + L-Glutamate. R-S-Glutathione + H2O <=> R-S-Cysteinylglycine + L-Glutamate (R03916, EC 2.3.2.2). Catalysed by gamma-glutamyltranspeptidase / glutathione hydrolase: CATMQ487_35030.
  R-S-Cysteinylglycine => S-Substituted L-cysteine + Glycine. R-S-Cysteinylglycine + H2O <=> S-Substituted L-cysteine + Glycine (R04951, EC 3.4.11.1, 3.4.11.2). Catalysed by leucyl aminopeptidase: pepA; aminopeptidase N: pepN.
  Glutathione => Glutathione disulfide. 2 Glutathione + ROOH <=> Glutathione disulfide + H2O + ROH (R12578, EC 1.11.1.27). Catalysed by glutaredoxin/glutathione-dependent peroxiredoxin: CATMQ487_07100.
  NADP+ => NADPH. Isocitrate + NADP+ <=> 2-Oxoglutarate + CO2 + NADPH + H+ (R00267, EC 1.1.1.42). Catalysed by isocitrate dehydrogenase: icd2 (CATMQ487_18090), icd (CATMQ487_21220).
  NADP+ => NADPH. beta-D-Glucose 6-phosphate + NADP+ <=> D-Glucono-1,5-lactone 6-phosphate + NADPH + H+ (R02736, EC 1.1.1.363, 1.1.1.49). Catalysed by glucose-6-phosphate 1-dehydrogenase: zwf (CATMQ487_13990).
  Putrescine => Spermidine. S-Adenosylmethioninamine + Putrescine <=> 5'-Methylthioadenosine + Spermidine (R01920, EC 2.5.1.16). Catalysed by spermidine synthase: CATMQ487_05030, speE1 (CATMQ487_05130).
  Cadaverine => Aminopropylcadaverine. S-Adenosylmethioninamine + Cadaverine <=> 5'-Methylthioadenosine + Aminopropylcadaverine (R08359, EC 2.5.1.16). Catalysed by spermidine synthase: CATMQ487_05030, speE1.

Modules complete in this genome
  Glutathione biosynthesis, glutamate => glutathione (M00118)
